Sphingolipid metabolism - Cellulomonas dongxiuzhuiae
KEGG pathway cdon00600
Organism: Cellulomonas dongxiuzhuiae (Prokaryotes > Bacteria > Actinomycetota > Cellulomonas)
Derived from the reference map by orthology, which does not show that the pathway is active here.
Only part of this genome's gene assignments is listed here.
Class: Metabolism > Lipid metabolism

[Reactions]
- Digalactosylceramide => Galactosylceramide. Digalactosylceramide + H2O <=> Galactosylceramide + D-Galactose (R04019, EC 3.2.1.22). Catalysed by alpha-galactosidase: KKR89_02105, KKR89_05390.
- Gangliotriaosylceramide-II3 sulfate => Lactosylceramide sulfate. Gangliotriaosylceramide-II3 sulfate + H2O <=> Lactosylceramide sulfate + N-Acetyl-D-galactosamine (R12963, EC 3.2.1.52). Catalysed by hexosaminidase: KKR89_04205.
- Globoside => alpha-D-Galactosyl-(1->4)-beta-D-galactosyl-(1->4)-beta-D-glucosyl-(1<->1)-ceramide. alpha-D-Galactosyl-(1->4)-beta-D-galactosyl-(1->4)-beta-D-glucosyl-(1<->1)-ceramide + N-Acetyl-D-galactosamine <=> Globoside + H2O (R04184, EC 3.2.1.52). Catalysed by hexosaminidase: KKR89_04205.
- alpha-D-Galactosyl-(1->4)-beta-D-galactosyl-(1->4)-beta-D-glucosyl-(1<->1)-ceramide => Lactosylceramide. alpha-D-Galactosyl-(1->4)-beta-D-galactosyl-(1->4)-beta-D-glucosyl-(1<->1)-ceramide + H2O <=> D-Galactose + Lactosylceramide (R03618, EC 3.2.1.22). Catalysed by alpha-galactosidase: KKR89_02105, KKR89_05390.
- N-Acetyl-D-galactosaminyl-(N-acetylneuraminyl)-D-galactosyl-D-glucosylceramide => GM3. N-Acetyl-D-galactosaminyl-(N-acetylneuraminyl)-D-galactosyl-D-glucosylceramide + H2O <=> GM3 + N-Acetyl-D-galactosamine (R04586, EC 3.2.1.52). Catalysed by hexosaminidase: KKR89_04205.
- GA2 => Lactosylceramide. GA2 + H2O <=> Lactosylceramide + N-Acetyl-D-galactosamine (R03492, EC 3.2.1.52). Catalysed by hexosaminidase: KKR89_04205.
